L-arginine biosynthesis in Sphaerobacter thermophilus DSM 20745

Class: Amino-acid biosynthesis. Proteins placed by automatic annotation (unreviewed entries).

Sub-pathway: carbamoyl phosphate from bicarbonate
Step 1 of 1: carbamoyl-phosphate synthase (glutamine-hydrolyzing) (EC 6.3.5.5). Genes: carA (Sthe_0935, D1C2A5)
  hydrogencarbonate + L-glutamine + 2 ATP + H2O = carbamoyl phosphate + L-glutamate + 2 ADP + phosphate + 2 H(+) [RHEA:18633]
  L-glutamine + H2O = L-glutamate + NH4(+) [RHEA:15889]
Step 1 of 1: carbamoyl-phosphate synthase (glutamine-hydrolyzing) (EC 6.3.5.5); carbamoyl-phosphate synthase (ammonia) (EC 6.3.4.16). Genes: carB (Sthe_0936, D1C2A6)
  hydrogencarbonate + L-glutamine + 2 ATP + H2O = carbamoyl phosphate + L-glutamate + 2 ADP + phosphate + 2 H(+) [RHEA:18633]
  hydrogencarbonate + NH4(+) + 2 ATP = carbamoyl phosphate + 2 ADP + phosphate + 2 H(+) [RHEA:18029]

Sub-pathway: L-arginine from L-ornithine and carbamoyl phosphate
Step 2 of 3: argininosuccinate synthase (EC 6.3.4.5). Genes: argG (Sthe_3259, D1CA16)
  L-citrulline + L-aspartate + ATP = 2-(N(omega)-L-arginino)succinate + AMP + diphosphate + H(+) [RHEA:10932]
Step 3 of 3: argininosuccinate lyase (EC 4.3.2.1). Genes: argH (Sthe_0900, D1C270), argH (Sthe_0205, D1C6A6)
  2-(N(omega)-L-arginino)succinate = fumarate + L-arginine [RHEA:24020]

Not placed at a step:
Other members. Genes: Sthe_0206 (D1C6A7)
